Organism: Chlamydomonas reinhardtii
Source: MapMan bin assignment (PLAZA 5.0)

Genes assigned to this bin (1):
- CHLRE_08g360900v5 (ribosomal protein S15)

MapMan bin: Protein biosynthesis > ribosome biogenesis > small ribosomal subunit (SSU) > SSU proteome > component RPS15
Identifier: 17.1.3.1.16
Parent bin: Protein biosynthesis > ribosome biogenesis > small ribosomal subunit (SSU) > SSU proteome
